Amino acid metabolism > amino acid degradation > gamma-aminobutyrate (GABA) > gamma-hydroxybutyrate formation > bifunctional gamma-hydroxybutyrate dehydrogenase and glyoxylate reductase
Glycine max, MapMan bin assignment (MapMan store resource 533)

Identifier: 4.6.2.3.1
Parent bin: Amino acid metabolism > amino acid degradation > gamma-aminobutyrate (GABA) > gamma-hydroxybutyrate formation

Genes assigned to this bin (3):
- LOC100781928 (glyoxylate/succinic semialdehyde reductase 2, chloroplastic)
- LOC100802847 (glyoxylate/succinic semialdehyde reductase 1)
- LOC100817216 (glyoxylate/succinic semialdehyde reductase 1-like)
